A KEGG organism pathway
Organism: Solidesulfovibrio carbinolicus (Prokaryotes > Bacteria > Thermodesulfobacteriota > Solidesulfovibrio)
Genes are placed on KEGG's reference pathway by orthology. The organism may not use every step.

Reaction sequence 1 (genes listed for only part of it)
1. D-Glucose 1-phosphate => ADP-glucose. Reaction R00948. No gene is listed for this step.
2. ADP-glucose => Amylose. ADP-glucose + Amylose <=> ADP + Amylose (R02421, EC 2.4.1.21). Catalysed by starch synthase: C3Y92_11010.
3. Amylose <=> Starch (R02110, EC 2.4.1.18). Catalysed by 1,4-alpha-glucan branching enzyme: C3Y92_01570, C3Y92_11005.
4. Starch => Maltodextrin. Starch + n H2O <=> (n+1) Maltodextrin (R11261, EC 3.2.1.68). Catalysed by isoamylase: C3Y92_14015.
5. Maltodextrin <=> 1-alpha-D-[(1->4)-alpha-D-Glucosyl](n-1)-alpha-D-glucopyranoside. Reaction R01824. No gene is listed for this step.
6. 1-alpha-D-[(1->4)-alpha-D-Glucosyl](n-1)-alpha-D-glucopyranoside => alpha,alpha-Trehalose. Reaction R11256. No gene is listed for this step.

Reaction sequence 2
1. Starch => D-Glucose 1-phosphate. Starch + Orthophosphate <=> Amylose + D-Glucose 1-phosphate (R02111, EC 2.4.1.1). Catalysed by glycogen phosphorylase: C3Y92_00230, C3Y92_18205, C3Y92_19675; 4-alpha-glucanotransferase: malQ (C3Y92_01565).
2. D-Glucose 1-phosphate <=> D-Glucose 6-phosphate (R08639, EC 5.4.2.2). Catalysed by phosphoglucomutase: C3Y92_11715; phosphomannomutase / phosphoglucomutase: C3Y92_12555.

Further reactions
D-Glucose 1-phosphate => UDP-glucose. UTP + D-Glucose 1-phosphate <=> Diphosphate + UDP-glucose (R00289, EC 2.7.7.9). Catalysed by UTP--glucose-1-phosphate uridylyltransferase: galU (C3Y92_11860).
D-Glucose => D-Glucose 6-phosphate. ATP + D-Glucose <=> ADP + D-Glucose 6-phosphate (R00299, EC 2.7.1.2). Catalysed by glucokinase: C3Y92_15515.
D-Glucose 6-phosphate <=> D-Fructose 6-phosphate (R00771, EC 5.3.1.9). Catalysed by glucose-6-phosphate isomerase: C3Y92_10995.
UDP-glucose + D-Glucose 6-phosphate => alpha,alpha'-Trehalose 6-phosphate. UDP-glucose + alpha-D-Glucose 6-phosphate <=> UDP + alpha,alpha'-Trehalose 6-phosphate (R02737, EC 2.4.1.15). Catalysed by trehalose 6-phosphate synthase: C3Y92_02535.
alpha,alpha'-Trehalose 6-phosphate => alpha,alpha-Trehalose. alpha,alpha'-Trehalose 6-phosphate + H2O <=> alpha,alpha-Trehalose + Orthophosphate (R02778, EC 3.1.3.12). Catalysed by trehalose 6-phosphate phosphatase: otsB (C3Y92_02540).
Cellobiose => 6-Phospho-beta-D-glucosyl-(1,4)-D-glucose. Protein N(pi)-phospho-L-histidine + Cellobiose <=> Protein histidine + 6-Phospho-beta-D-glucosyl-(1,4)-D-glucose (R11172, EC 2.7.1.205). Catalysed by cellobiose PTS system EIIC component: C3Y92_14405.
Starch <=> Dextrin + Maltose (R02112, EC 3.2.1.1). Catalysed by maltose alpha-D-glucosyltransferase / alpha-amylase: treS (C3Y92_02545).
Maltose <=> alpha,alpha-Trehalose (R01557, EC 5.4.99.16). Catalysed by maltose alpha-D-glucosyltransferase / alpha-amylase: treS.
Maltose => D-Glucose + Amylose. Amylose + n D-Glucose <=> n Maltose (R05196, EC 2.4.1.25). Catalysed by 4-alpha-glucanotransferase: malQ.
Maltodextrin => Maltose. Maltodextrin + H2O <=> Maltose (R11262, EC 3.2.1.1). Catalysed by maltose alpha-D-glucosyltransferase / alpha-amylase: treS.
D-Fructose => D-Fructose 6-phosphate. ATP + D-Fructose <=> ADP + D-Fructose 6-phosphate (R00760, EC 2.7.1.4). Catalysed by fructokinase: C3Y92_01630.

Compounds on the reference map, across all species
UDP-glucose; D-Glucose; D-Fructose 6-phosphate; Sucrose; D-Glucose 6-phosphate; D-Fructose; D-Glucose 1-phosphate; Cellobiose; Maltose; Isomaltose; Starch; Dextran; GDP-glucose; ADP-glucose; CDP-glucose; beta-D-Glucose 1-phosphate; alpha,alpha'-Trehalose 6-phosphate; Amylose; Dextrin; Cellulose; beta-D-Glucoside; 1,3-beta-D-Glucan; Cyclomaltodextrin; alpha,alpha-Trehalose; alpha-D-Glucose 1,6-bisphosphate; Levanbiose; Cellodextrin; Maltodextrin; Sucrose 6'-phosphate; Maltose 6'-phosphate; (2,1-beta-D-Fructosyl)n; 6-Phospho-beta-D-glucosyl-(1,4)-D-glucose; 3-Ketosucrose; Levan; 1-alpha-D-[(1->4)-alpha-D-Glucosyl](n-1)-alpha-D-glucopyranoside; Sucrose 6-phosphate; alpha-Maltose 1-phosphate

This pathway is Starch and sucrose metabolism - Solidesulfovibrio carbinolicus.
KEGG pathway dcb00500
Class: Metabolism > Carbohydrate metabolism

Related pathways
Glycolysis / Gluconeogenesis; Mycolic acid biosynthesis; Amino sugar and nucleotide sugar metabolism
